# Cyanoamino acid metabolism - Obesumbacterium proteus
KEGG pathway opo00460
Organism: Obesumbacterium proteus (Prokaryotes > Bacteria > Enterobacteria > Obesumbacterium)
The steps and any description are KEGG's general ones. This genome's genes are matched to them by orthology.
Class: Metabolism > Metabolism of other amino acids

[Reactions]
- L-Aspartate => L-Asparagine. ATP + L-Aspartate + Ammonia <=> AMP + Diphosphate + L-Asparagine (R00483, EC 6.3.1.1). Catalysed by aspartate--ammonia ligase: DSM2777_02515.
- L-Asparagine => L-Aspartate. L-Asparagine + H2O <=> L-Aspartate + Ammonia (R00485, EC 3.5.1.1). Catalysed by L-asparaginase: ansA (DSM2777_10100), ansB (DSM2777_13520).
- 3-Cyano-L-alanine => gamma-Glutamyl-beta-cyanoalanine. 3-Cyano-L-alanine + L-Glutamate <=> gamma-Glutamyl-beta-cyanoalanine + H2O (R03970, EC 2.3.2.2). Catalysed by gamma-glutamyltranspeptidase / glutathione hydrolase: DSM2777_18840.
- 3-Aminopropiononitrile => gamma-Glutamyl-beta-aminopropiononitrile. 3-Aminopropiononitrile + L-Glutamate <=> gamma-Glutamyl-beta-aminopropiononitrile + H2O (R03971, EC 2.3.2.2). Catalysed by gamma-glutamyltranspeptidase / glutathione hydrolase: DSM2777_18840.
- Dhurrin => (S)-4-Hydroxymandelonitrile. Dhurrin + H2O <=> (S)-4-Hydroxymandelonitrile + beta-D-Glucose (R10035, EC 3.2.1.21). Catalysed by beta-glucosidase: DSM2777_17965.
- Glycine <=> L-Serine. 5,10-Methylenetetrahydrofolate + Glycine + H2O <=> Tetrahydrofolate + L-Serine (R00945, EC 2.1.2.1). Catalysed by glycine hydroxymethyltransferase: DSM2777_21125.
- Prunasin => Mandelonitrile. Prunasin + H2O <=> Mandelonitrile + D-Glucose (R02558, EC 3.2.1.21). Catalysed by beta-glucosidase: DSM2777_17965.
- Amygdalin => Prunasin. Prunasin + D-Glucose <=> Amygdalin + H2O (R02985, EC 3.2.1.21). Catalysed by beta-glucosidase: DSM2777_17965.
- Lotaustralin => (2R)-2-Hydroxy-2-methylbutanenitrile. Lotaustralin + H2O <=> (2R)-2-Hydroxy-2-methylbutanenitrile + beta-D-Glucose (R10039, EC 3.2.1.21). Catalysed by beta-glucosidase: DSM2777_17965.
- Linamarin => Acetone cyanohydrin. Linamarin + H2O <=> Acetone cyanohydrin + beta-D-Glucose (R10040, EC 3.2.1.21). Catalysed by beta-glucosidase: DSM2777_17965.
